# Benzoate degradation - Mycolicibacterium senegalense
KEGG pathway msen00362
Organism: Mycolicibacterium senegalense (Prokaryotes > Bacteria > Actinomycetota > Mycolicibacterium)
Genes are placed on KEGG's reference pathway by orthology. The organism may not use every step.
Class: Metabolism > Xenobiotics biodegradation and metabolism

## Reactions
* 2-Hydroxycyclohexane-1-carbonyl-CoA => 2-Oxocyclohexane-1-carbonyl-CoA. 2-Hydroxycyclohexane-1-carbonyl-CoA + NAD+ <=> 2-Oxocyclohexane-1-carbonyl-CoA + NADH + H+ (R05582, EC 1.1.1.-). Catalysed by 2-hydroxycyclohexanecarboxyl-CoA dehydrogenase: K3U95_09450, K3U95_18735, K3U95_22785, K3U95_28045, K3U95_01320.
* Cyclohexane-1-carboxylate => trans-4-Hydroxycyclohexanecarboxylate. Cyclohexane-1-carboxylate + 2 Reduced ferredoxin + Oxygen + 2 H+ <=> trans-4-Hydroxycyclohexanecarboxylate + 2 Oxidized ferredoxin + H2O (R13327, EC 1.14.15.40). Catalysed by 3-phenylpropionate/trans-cinnamate dioxygenase ferredoxin reductase component: K3U95_13850, K3U95_07570; ferredoxin, 2Fe-2S: K3U95_07565.
* Catechol => 2-Hydroxymuconate semialdehyde. Catechol + Oxygen <=> 2-Hydroxymuconate semialdehyde (R00816, EC 1.13.11.2). Catalysed by catechol 2,3-dioxygenase: K3U95_07500.
* 2-Hydroxy-2,4-pentadienoate => 4-Hydroxy-2-oxopentanoate. 2-Hydroxy-2,4-pentadienoate + H2O <=> 4-Hydroxy-2-oxopentanoate (R02601, EC 4.2.1.80). Catalysed by 2-keto-4-pentenoate hydratase: K3U95_25170.
* 4-Hydroxy-2-oxopentanoate => Acetaldehyde + Pyruvate. Acetaldehyde + Pyruvate <=> 4-Hydroxy-2-oxopentanoate (R00750, EC 4.1.3.39). Catalysed by 4-hydroxy 2-oxovalerate aldolase: dmpG (K3U95_25160).
* Acetaldehyde <=> Acetyl-CoA. Acetaldehyde + CoA + NAD+ <=> Acetyl-CoA + NADH + H+ (R00228, EC 1.2.1.10). Catalysed by acetaldehyde dehydrogenase: K3U95_25165.
* Benzene-1,2,4-triol => 3-Hydroxy-cis,cis-muconate. Benzene-1,2,4-triol + Oxygen <=> 3-Hydroxy-cis,cis-muconate (R04061, EC 1.13.11.37). Catalysed by hydroxyquinol 1,2-dioxygenase: K3U95_01970.
* 3-Oxoadipyl-CoA => Succinyl-CoA + Acetyl-CoA. Succinyl-CoA + Acetyl-CoA <=> CoA + 3-Oxoadipyl-CoA (R00829, EC 2.3.1.16). Catalysed by acetyl-CoA acyltransferase: K3U95_09210, K3U95_11290, K3U95_21660, K3U95_22140, K3U95_09015.
* 2-Carboxy-2,5-dihydro-5-oxofuran-2-acetate <=> 2-Oxo-2,3-dihydrofuran-5-acetate. 2-Carboxy-2,5-dihydro-5-oxofuran-2-acetate <=> 2-Oxo-2,3-dihydrofuran-5-acetate + CO2 (R03470, EC 4.1.1.44). Catalysed by 4-carboxymuconolactone decarboxylase: K3U95_09185, K3U95_10995, K3U95_24700, K3U95_25440, K3U95_26255, K3U95_28035, K3U95_12970.
* 3-Hydroxypimeloyl-CoA => 3-Oxopimeloyl-CoA. 3-Hydroxypimeloyl-CoA + NAD+ <=> 3-Oxopimeloyl-CoA + NADH + H+ (R05305, EC 1.1.1.35). Catalysed by 3-hydroxyacyl-CoA dehydrogenase / enoyl-CoA hydratase / 3-hydroxybutyryl-CoA epimerase: K3U95_24110.
* 3-Oxopimeloyl-CoA => Glutaryl-CoA. 3-Oxopimeloyl-CoA + CoA <=> Glutaryl-CoA + Acetyl-CoA (R05586, EC 2.3.1.16). Catalysed by acetyl-CoA acyltransferase: K3U95_09210, K3U95_11290, K3U95_21660, K3U95_22140, K3U95_09015.
* Glutaryl-CoA => Crotonoyl-CoA. Glutaryl-CoA + Electron-transferring flavoprotein <=> Crotonoyl-CoA + Reduced electron-transferring flavoprotein + CO2 (R02488, EC 1.3.8.6). Catalysed by glutaryl-CoA dehydrogenase: K3U95_06990.
* Crotonoyl-CoA => (S)-3-Hydroxybutanoyl-CoA. (S)-3-Hydroxybutanoyl-CoA <=> Crotonoyl-CoA + H2O (R03026, EC 4.2.1.17). Catalysed by enoyl-CoA hydratase: K3U95_22080, K3U95_09795, K3U95_11945, K3U95_18560; 3-hydroxyacyl-CoA dehydrogenase / enoyl-CoA hydratase / 3-hydroxybutyryl-CoA epimerase: K3U95_24110.
* (S)-3-Hydroxybutanoyl-CoA => Acetoacetyl-CoA. (S)-3-Hydroxybutanoyl-CoA + NADP+ <=> Acetoacetyl-CoA + NADPH + H+ (R01976, EC 1.1.1.157). Catalysed by 3-hydroxybutyryl-CoA dehydrogenase: K3U95_00695, K3U95_04510.
* Acetoacetyl-CoA => Acetyl-CoA. 2 Acetyl-CoA <=> CoA + Acetoacetyl-CoA (R00238, EC 2.3.1.16, 2.3.1.9). Catalysed by acetyl-CoA C-acetyltransferase: K3U95_08680, K3U95_13865, K3U95_19175, K3U95_19240, K3U95_22060, K3U95_23085, K3U95_24115, K3U95_25025, K3U95_25230, K3U95_25315, K3U95_01555; acetyl-CoA acyltransferase: K3U95_09210, K3U95_11290, K3U95_21660, K3U95_22140, K3U95_09015.
* 3-Sulfocatechol => 2-Hydroxymuconate. 3-Sulfocatechol + Oxygen + H2O <=> 2-Hydroxymuconate + Sulfite (R07795, EC 1.13.11.2). Catalysed by catechol 2,3-dioxygenase: K3U95_07500.
* 2,6-Dihydroxybenzoate => Resorcinol. 2,6-Dihydroxybenzoate <=> Resorcinol + CO2 (R11353, EC 4.1.1.103). Catalysed by gamma-resorcylate decarboxylase: K3U95_01950.
